Pathway: beta-Lactam resistance - Tatumella citrea
KEGG pathway tci01501
Organism: Tatumella citrea (Prokaryotes > Bacteria > Enterobacteria > Tatumella)
Derived from the reference map by orthology, which does not show that the pathway is active here.
Class: Human Diseases > Drug resistance: antimicrobial

The beta-lactam antibiotics are the most widely used group of antibiotics, which exert their effect by interfering with the structural crosslinking of peptidoglycans in bacterial cell walls. Over the past decades, a rapid increase in the number of beta-lactam-resistant clinical isolates is observed. Bacterial resistance to beta-lactam antibiotics can be achieved by any of the following strategies: producing inactivating enzymes called beta-lactamases, altering the beta-lactam targets of penicillin-binding proteins (PBPs), reducing transport of beta-lactams into the periplasmic space via changes in porins, and using the mechanisms for exclusion of beta-lactams by way of efflux pumps. Resistance may result from intrinsic properties of organisms, through gene mutations, and through plasmid- and transposon-specified genes.

[Interactions and regulation (reference wiring, genes placed by orthology)]
A7K98_06915 [ompF] activates beta-Lactam antibiotics.
beta-Lactam antibiotics inhibits A7K98_00345 [mrcA], A7K98_05950 [mrdA]/A7K98_12200 [mrdA], A7K98_16225 [ftsI]/A7K98_04410 [ftsI] and the complex of A7K98_09665 [acrB] group (A7K98_09665 [acrB], A7K98_05465 [acrB], A7K98_18000 [acrB], A7K98_02245 [acrB]) + A7K98_09670 [acrA] group (A7K98_09670 [acrA], A7K98_05470 [acrA], A7K98_02240 [acrA], A7K98_17995 [acrA]) + A7K98_03260 [tolC]/A7K98_09660 [oprM]/A7K98_02250 [oprM].
beta-Lactam antibiotics indirectly activates A7K98_05320 [ampG] and A7K98_10065 [oppA].
A7K98_10065 [oppA] indirectly activates A7K98_07620 [nagZ].
A7K98_05320 [ampG] indirectly activates A7K98_07620 [nagZ].
A7K98_13535 [ompC] activates beta-Lactam antibiotics.

[Genes]
A7K98_06915: porin OmpC [K09476]
A7K98_13535: porin OmpC [K09475]
A7K98_05320: muropeptide transporter AmpG [K08218]
A7K98_07620: beta-N-acetylhexosaminidase [K01207; EC 3.2.1.52]
A7K98_10065: hypothetical protein [K15580]
A7K98_09670: efflux transporter periplasmic adaptor subunit [K03585]
A7K98_05470: efflux transporter periplasmic adaptor subunit [K03585]
A7K98_02240: efflux transporter periplasmic adaptor subunit [K03585]
A7K98_17995: hypothetical protein [K03585]
A7K98_09665: aminoglycoside/multidrug transporter permease [K18138]
A7K98_05465: aminoglycoside/multidrug transporter permease [K18138]
A7K98_18000: aminoglycoside/multidrug transporter permease [K18138]
A7K98_02245: aminoglycoside/multidrug transporter permease [K18138]
A7K98_09660: transporter [K18139]
A7K98_02250: RND transporter [K18139]
A7K98_03260: outer membrane channel protein TolC [K12340]
A7K98_00345: carboxypeptidase/penicillin-binding protein 1A [K05366; EC 2.4.99.28, 3.4.16.4]
A7K98_05950: penicillin-binding protein 2 [K05515; EC 3.4.16.4]
A7K98_12200: penicillin-binding protein 2 [K05515; EC 3.4.16.4]
A7K98_16225: peptidoglycan glycosyltransferase FtsI [K03587; EC 3.4.16.4]
A7K98_04410: peptidoglycan synthase [K03587; EC 3.4.16.4]
